Transport, periplasmatic in Raoultella ornithinolytica 2 156 04 S1 C1 (part 2 of 2)
Subsystem of AGORA2 Raoultella ornithinolytica 2 156 04 S1 C1, a genome-scale metabolic model of Raoultella ornithinolytica 2 156 04 S1 C1, version 2.01. It holds 411 reactions.

205. Glycerol diffusion extracellular to periplasm
   Glycerol [extracellular space] <-> Glycerol [periplasm]

206. Glycerol Transport via Channel, periplasmatic
   Glycerol [cytosol] <-> Glycerol [periplasm]

207. Glycyl-L-glutamine diffusion extracellular to periplasm
   Glycyl-L-glutamine [extracellular space] <-> Glycyl-L-glutamine [periplasm]

208. Glycyl-L-glutamine transport via ABC system, periplasmatic
   ATP [cytosol] + Glycyl-L-glutamine [periplasm] + H2O [cytosol] -> ADP [cytosol] + Glycyl-L-glutamine [cytosol] + H+ [cytosol] + phosphate [cytosol]

209. Glycyl-L-glutamate diffusion extracellular to periplasm
   Glycyl-L-glutamate [extracellular space] <-> Glycyl-L-glutamate [periplasm]

210. Glycyl-L-glutamate transport via ABC system, periplasmatic
   ATP [cytosol] + Glycyl-L-glutamate [periplasm] + H2O [cytosol] -> ADP [cytosol] + Glycyl-L-glutamate [cytosol] + H+ [cytosol] + phosphate [cytosol]

211. Glycylleucine diffusion extracellular to periplasm
   Glycylleucine [extracellular space] <-> Glycylleucine [periplasm]

212. Transport of Glycylleucine by the Apical Pept1 Amino Acid Transporters, periplasmatic
   Glycylleucine [periplasm] + H+ [periplasm] -> Glycylleucine [cytosol] + H+ [cytosol]

213. Glycyl-L-methionine diffusion extracellular to periplasm
   Glycyl-L-methionine [extracellular space] <-> Glycyl-L-methionine [periplasm]

214. Glycyl-L-methionine transport via ABC system, periplasmatic
   ATP [cytosol] + Glycyl-L-methionine [periplasm] + H2O [cytosol] -> ADP [cytosol] + Glycyl-L-methionine [cytosol] + H+ [cytosol] + phosphate [cytosol]

215. Glycylphenylalanine diffusion extracellular to periplasm
   Glycylphenylalanine [extracellular space] <-> Glycylphenylalanine [periplasm]

216. Glycyl-L-phenylalanine transport via ABC system, periplasmatic
   ATP [cytosol] + Glycylphenylalanine [periplasm] + H2O [cytosol] -> ADP [cytosol] + Glycylphenylalanine [cytosol] + H+ [cytosol] + phosphate [cytosol]

217. Glycylproline diffusion extracellular to periplasm
   Glycylproline [extracellular space] <-> Glycylproline [periplasm]

218. Glycyl-L-proline transport via ABC system, periplasmatic
   ATP [cytosol] + Glycylproline [periplasm] + H2O [cytosol] -> ADP [cytosol] + Glycylproline [cytosol] + H+ [cytosol] + phosphate [cytosol]

219. Glycyl-L-tyrosine diffusion extracellular to periplasm
   Glycyl-L-tyrosine [extracellular space] <-> Glycyl-L-tyrosine [periplasm]

220. Glycyl-L-tyrosine transport via ABC system, periplasmatic
   ATP [cytosol] + Glycyl-L-tyrosine [periplasm] + H2O [cytosol] -> ADP [cytosol] + Glycyl-L-tyrosine [cytosol] + H+ [cytosol] + phosphate [cytosol]

221. Glycine diffusion extracellular to periplasm
   Glycine [extracellular space] <-> Glycine [periplasm]

222. Glycine Reversible Transport via Proton Symport, periplasmatic
   Glycine [periplasm] + H+ [periplasm] <-> Glycine [cytosol] + H+ [cytosol]

223. Guanosine diffusion extracellular to periplasm
   Guanosine [extracellular space] <-> Guanosine [periplasm]

224. Guanosine Transport in via Proton Symport Reversible, periplasmatic
   Guanosine [periplasm] + H+ [periplasm] <-> Guanosine [cytosol] + H+ [cytosol]

225. Water diffusion extracellular to periplasm
   H2O [extracellular space] <-> H2O [periplasm]

226. H2O Transport via Diffusion, periplasmatic
   H2O [periplasm] <-> H2O [cytosol]

227. Hexadecanoate (n-C16:0) diffusion extracellular to periplasm
   Hexadecanoate (n-C16:0) [extracellular space] <-> Hexadecanoate (n-C16:0) [periplasm]

228. Hexadecanoate transport via proton symport, periplasmatic
   H+ [periplasm] + Hexadecanoate (n-C16:0) [periplasm] -> H+ [cytosol] + Hexadecanoate (n-C16:0) [cytosol]

229. hexanesulfonate diffusion extracellular to periplasm
   hexanesulfonate [extracellular space] <-> hexanesulfonate [periplasm]

230. hexanesulfonate transport via ABC system, periplasmatic
   ATP [cytosol] + H2O [cytosol] + hexanesulfonate [periplasm] -> ADP [cytosol] + H+ [cytosol] + hexanesulfonate [cytosol] + phosphate [cytosol]

231. Mercury (Hg+2) ABC transporter, periplasmatic
   ATP [cytosol] + H2O [cytosol] + Hg2+ [cytosol] -> ADP [cytosol] + H+ [cytosol] + Hg2+ [periplasm] + phosphate [cytosol]

232. Hg2+ diffusion extracellular to periplasm
   Hg2+ [extracellular space] <-> Hg2+ [periplasm]

233. L-histidine diffusion extracellular to periplasm
   L-histidine [extracellular space] <-> L-histidine [periplasm]

234. L-histidine transport via ABC system, periplasmatic, EC 3.6.3.21
   ATP [cytosol] + H2O [cytosol] + L-histidine [periplasm] -> ADP [cytosol] + H+ [cytosol] + L-histidine [cytosol] + phosphate [cytosol]

235. Hypoxanthine diffusion extracellular to periplasm
   Hypoxanthine [extracellular space] <-> Hypoxanthine [periplasm]

236. Hypoxanthine transport irreversible, periplasmatic
   Hypoxanthine [periplasm] -> Hypoxanthine [cytosol]

237. proton diffusion extracellular to periplasm
   H+ [extracellular space] <-> H+ [periplasm]

238. L-isoleucine diffusion extracellular to periplasm
   L-isoleucine [extracellular space] <-> L-isoleucine [periplasm]

239. L-isoleucine transport via ABC system, periplasmatic
   ATP [cytosol] + H2O [cytosol] + L-isoleucine [periplasm] -> ADP [cytosol] + H+ [cytosol] + L-isoleucine [cytosol] + phosphate [cytosol]

240. L-isoleucine reversible transport via proton symport, periplasmatic
   H+ [periplasm] + L-isoleucine [periplasm] <-> H+ [cytosol] + L-isoleucine [cytosol]

241. Indole diffusion extracellular to periplasm
   Indole [extracellular space] <-> Indole [periplasm]

242. Indole transport via proton symport, reversible, periplasmatic
   H+ [periplasm] + Indole [periplasm] <-> H+ [cytosol] + Indole [cytosol]

243. myo-inositol diffusion extracellular to periplasm
   myo-inositol [extracellular space] <-> myo-inositol [periplasm]

244. Transport of Inositol via Proton Symport, periplasmatic
   H+ [periplasm] + myo-inositol [periplasm] <-> H+ [cytosol] + myo-inositol [cytosol]

245. Inosine diffusion extracellular to periplasm
   Inosine [extracellular space] <-> Inosine [periplasm]

246. Inosine Transport in via Proton Symport, Reversible, periplasmatic
   H+ [periplasm] + Inosine [periplasm] <-> H+ [cytosol] + Inosine [cytosol]

247. Isethionic acid diffusion extracellular to periplasm
   Isethionic acid [extracellular space] <-> Isethionic acid [periplasm]

248. isethionate transport via ABC system, periplasmatic
   ATP [cytosol] + H2O [cytosol] + Isethionic acid [periplasm] -> ADP [cytosol] + H+ [cytosol] + Isethionic acid [cytosol] + phosphate [cytosol]

249. potassium diffusion extracellular to periplasm
   potassium [extracellular space] <-> potassium [periplasm]

250. potassium transport via uniport reversible (facilitated diffusion), periplasmatic
   potassium [periplasm] <-> potassium [cytosol]

251. potassium proton antiporter irreversible, periplasmatic
   H+ [periplasm] + potassium [cytosol] -> H+ [cytosol] + potassium [periplasm]

252. D-lactate diffusion extracellular to periplasm
   D-lactate [extracellular space] <-> D-lactate [periplasm]

253. D-Lactate Transport via Proton Symport, periplasmatic
   H+ [periplasm] + D-lactate [periplasm] <-> H+ [cytosol] + D-lactate [cytosol]

254. L-lactate diffusion extracellular to periplasm
   L-lactate [extracellular space] <-> L-lactate [periplasm]

255. L-Lactate Reversible Transport via Proton Symport, periplasmatic
   H+ [periplasm] + L-lactate [periplasm] <-> H+ [cytosol] + L-lactate [cytosol]

256. Lactose diffusion extracellular to periplasm
   Lactose [extracellular space] <-> Lactose [periplasm]

257. lactose transport via ABC system (import), periplasmatic
   ATP [cytosol] + H2O [cytosol] + Lactose [periplasm] -> ADP [cytosol] + H+ [cytosol] + Lactose [cytosol] + phosphate [cytosol]

258. Lactose transport via proton symport, periplasmatic
   H+ [periplasm] + Lactose [periplasm] <-> H+ [cytosol] + Lactose [cytosol]

259. L-cysteate(1-) diffusion extracellular to periplasm
   L-cysteate(1-) [extracellular space] <-> L-cysteate(1-) [periplasm]

260. L-cysteate transport via ABC system, periplasmatic
   L-cysteate(1-) [periplasm] + ATP [cytosol] + H2O [cytosol] -> L-cysteate(1-) [cytosol] + ADP [cytosol] + H+ [cytosol] + phosphate [cytosol]

261. L-leucine diffusion extracellular to periplasm
   L-leucine [extracellular space] <-> L-leucine [periplasm]

262. L-leucine transport via ABC system, periplasmatic
   ATP [cytosol] + H2O [cytosol] + L-leucine [periplasm] -> ADP [cytosol] + H+ [cytosol] + L-leucine [cytosol] + phosphate [cytosol]

263. L-leucine reversible transport via proton symport, periplasmatic
   H+ [periplasm] + L-leucine [periplasm] <-> H+ [cytosol] + L-leucine [cytosol]

264. Maltohexaose diffusion extracellular to periplasm
   Maltohexaose [extracellular space] <-> Maltohexaose [periplasm]

265. maltohexaose transport via ABC system, periplasmatic
   ATP [cytosol] + H2O [cytosol] + Maltohexaose [periplasm] -> ADP [cytosol] + H+ [cytosol] + Maltohexaose [cytosol] + phosphate [cytosol]

266. maltotriose diffusion extracellular to periplasm
   maltotriose [extracellular space] <-> maltotriose [periplasm]

267. Maltotriose transport via ABC system, periplasmatic, EC 3.6.3
   ATP [cytosol] + H2O [cytosol] + maltotriose [periplasm] -> ADP [cytosol] + H+ [cytosol] + maltotriose [cytosol] + phosphate [cytosol]

268. Maltose diffusion extracellular to periplasm
   Maltose [extracellular space] <-> Maltose [periplasm]

269. maltose transport via ABC system, periplasmatic, EC 3.6.3.19
   ATP [cytosol] + H2O [cytosol] + Maltose [periplasm] -> ADP [cytosol] + H+ [cytosol] + Maltose [cytosol] + phosphate [cytosol]

270. maltose transport via PEP:Pyr PTS, periplasmatic
   Maltose [periplasm] + Phosphoenolpyruvate [cytosol] -> Maltose 6-phosphate [cytosol] + Pyruvate [cytosol]

271. (S)-malate(2-) diffusion extracellular to periplasm
   L-malate [extracellular space] <-> L-malate [periplasm]

272. na1[c]/malate symporter, periplasmatic
   L-malate [periplasm] + Sodium [periplasm] <-> L-malate [cytosol] + Sodium [cytosol]

273. L-malate reversible transport via proton symport, periplasmatic
   H+ [periplasm] + L-malate [periplasm] <-> H+ [cytosol] + L-malate [cytosol]

274. Malate transport via proton symport (2 H), periplasmatic
   2 H+ [periplasm] + L-malate [periplasm] -> 2 H+ [cytosol] + L-malate [cytosol]

275. D-Mannose 6-phosphate diffusion extracellular to periplasm
   D-Mannose 6-phosphate [extracellular space] <-> D-Mannose 6-phosphate [periplasm]

276. Mannose-6-phosphate transport via phosphate antiport, periplasmatic
   D-Mannose 6-phosphate [periplasm] + 2 phosphate [cytosol] -> D-Mannose 6-phosphate [cytosol] + 2 phosphate [periplasm]

277. mannotriose (beta-1,4) diffusion extracellular to periplasm
   mannotriose (beta-1,4) [extracellular space] <-> mannotriose (beta-1,4) [periplasm]

278. mannotriose transport via ABC transporter, periplasmatic
   ATP [cytosol] + H2O [cytosol] + mannotriose (beta-1,4) [periplasm] -> ADP [cytosol] + H+ [cytosol] + mannotriose (beta-1,4) [cytosol] + phosphate [cytosol]

279. Melibiose diffusion extracellular to periplasm
   Melibiose [extracellular space] <-> Melibiose [periplasm]

280. melibiose transport via ABC system (import), periplasmatic
   ATP [cytosol] + H2O [cytosol] + Melibiose [periplasm] -> ADP [cytosol] + H+ [cytosol] + Melibiose [cytosol] + phosphate [cytosol]

281. L-methionyl-L-alanine diffusion extracellular to periplasm
   L-methionyl-L-alanine [extracellular space] <-> L-methionyl-L-alanine [periplasm]

282. L-methionyl-L-alanine transport via ABC system, periplasmatic
   ATP [cytosol] + H2O [cytosol] + L-methionyl-L-alanine [periplasm] -> ADP [cytosol] + H+ [cytosol] + L-methionyl-L-alanine [cytosol] + phosphate [cytosol]

283. L-methionine-R-sulfoxide diffusion extracellular to periplasm
   L-methionine-R-sulfoxide [extracellular space] <-> L-methionine-R-sulfoxide [periplasm]

284. L-methionine R-oxide transport via ABC system, periplasmatic
   ATP [cytosol] + H2O [cytosol] + L-methionine-R-sulfoxide [periplasm] -> ADP [cytosol] + H+ [cytosol] + L-methionine-R-sulfoxide [cytosol] + phosphate [cytosol]

285. L-Methionine Sulfoxide diffusion extracellular to periplasm
   L-Methionine Sulfoxide [extracellular space] <-> L-Methionine Sulfoxide [periplasm]

286. L-methionine S-oxide transport via ABC system, periplasmatic
   ATP [cytosol] + H2O [cytosol] + L-Methionine Sulfoxide [periplasm] -> ADP [cytosol] + H+ [cytosol] + L-Methionine Sulfoxide [cytosol] + phosphate [cytosol]

287. D-Methionine diffusion extracellular to periplasm
   D-Methionine [extracellular space] <-> D-Methionine [periplasm]

288. D-methionine transport via ABC system, periplasmatic
   ATP [cytosol] + H2O [cytosol] + D-Methionine [periplasm] -> ADP [cytosol] + H+ [cytosol] + D-Methionine [cytosol] + phosphate [cytosol]

289. L-methionine diffusion extracellular to periplasm
   L-methionine [extracellular space] <-> L-methionine [periplasm]

290. L-methionine transport via ABC system, periplasmatic
   ATP [cytosol] + H2O [cytosol] + L-methionine [periplasm] -> ADP [cytosol] + H+ [cytosol] + L-methionine [cytosol] + phosphate [cytosol]

291. magnesium diffusion extracellular to periplasm
   magnesium [extracellular space] <-> magnesium [periplasm]

292. magnesium transport via ABC system, periplasmatic
   ATP [cytosol] + H2O [cytosol] + magnesium [periplasm] -> ADP [cytosol] + H+ [cytosol] + magnesium [cytosol] + phosphate [cytosol]

293. magnesium transport in/out via permease (no H+), periplasmatic
   magnesium [cytosol] <-> magnesium [periplasm]

294. Mn2+ diffusion extracellular to periplasm
   Mn2+ [extracellular space] <-> Mn2+ [periplasm]

295. manganese transport via ABC system, periplasmatic
   ATP [cytosol] + H2O [cytosol] + Mn2+ [periplasm] -> ADP [cytosol] + H+ [cytosol] + Mn2+ [cytosol] + phosphate [cytosol]

296. manganese transport in via proton symport, periplasmatic
   H+ [periplasm] + Mn2+ [periplasm] -> H+ [cytosol] + Mn2+ [cytosol]

297. D-Mannitol diffusion extracellular to periplasm
   D-Mannitol [extracellular space] <-> D-Mannitol [periplasm]

298. mannitol transport via PEP:Pyr PTS, periplasmatic
   D-Mannitol [periplasm] + Phosphoenolpyruvate [cytosol] -> D-Mannitol 1-phosphate [cytosol] + Pyruvate [cytosol]

299. 3-(n-Morpholino)Propanesulfonic Acid diffusion extracellular to periplasm
   3-(n-Morpholino)Propanesulfonic Acid [extracellular space] <-> 3-(n-Morpholino)Propanesulfonic Acid [periplasm]

300. MOPS transport via ABC system, periplasmatic
   ATP [cytosol] + H2O [cytosol] + 3-(n-Morpholino)Propanesulfonic Acid [periplasm] -> ADP [cytosol] + H+ [cytosol] + 3-(n-Morpholino)Propanesulfonic Acid [cytosol] + phosphate [cytosol]

301. methanesulfonate diffusion extracellular to periplasm
   methanesulfonate [extracellular space] <-> methanesulfonate [periplasm]

302. methanesulfonate transport via ABC system (periplasm), periplasmatic
   ATP [cytosol] + H2O [cytosol] + methanesulfonate [periplasm] -> ADP [cytosol] + H+ [cytosol] + methanesulfonate [cytosol] + phosphate [cytosol]

303. Sodium diffusion extracellular to periplasm
   Sodium [extracellular space] <-> Sodium [periplasm]

304. sodium transport out via proton antiport, periplasmatic
   H+ [periplasm] + Sodium [cytosol] -> H+ [cytosol] + Sodium [periplasm]

305. Transport of Ammonium ion, periplasmatic
   Ammonium [periplasm] <-> Ammonium [cytosol]

306. Ammonium diffusion extracellular to periplasm
   Ammonium [extracellular space] <-> Ammonium [periplasm]

307. nickel diffusion extracellular to periplasm
   nickel [extracellular space] <-> nickel [periplasm]

308. nickel transport via ABC system, periplasmatic
   ATP [cytosol] + H2O [cytosol] + nickel [periplasm] -> ADP [cytosol] + H+ [cytosol] + nickel [cytosol] + phosphate [cytosol]

309. NMN diffusion extracellular to periplasm
   NMN [extracellular space] <-> NMN [periplasm]

310. NMN permease, periplasmatic
   NMN [periplasm] -> NMN [cytosol]

311. Nitrate diffusion extracellular to periplasm
   Nitrate [extracellular space] <-> Nitrate [periplasm]

312. nitrate transport via ABC system, periplasmatic, EC 3.6.3.26
   ATP [cytosol] + H2O [cytosol] + Nitrate [periplasm] -> ADP [cytosol] + H+ [cytosol] + Nitrate [cytosol] + phosphate [cytosol]

313. O2 transport in via diffusion, periplasmatic
   O2 [periplasm] -> O2 [cytosol]

314. O2 diffusion extracellular to periplasm
   O2 [extracellular space] <-> O2 [periplasm]

315. octadecanoate (n-C18:0) diffusion extracellular to periplasm
   octadecanoate (n-C18:0) [extracellular space] <-> octadecanoate (n-C18:0) [periplasm]

316. Octadecanoate transport via proton symport, periplasmatic
   H+ [periplasm] + octadecanoate (n-C18:0) [periplasm] -> H+ [cytosol] + octadecanoate (n-C18:0) [cytosol]

317. Oxalate secretion by diffusion, periplasmatic
   oxalate(2-) [cytosol] -> oxalate(2-) [periplasm]

318. oxalate(2-) diffusion extracellular to periplasm
   oxalate(2-) [extracellular space] <-> oxalate(2-) [periplasm]

319. Lead diffusion extracellular to periplasm
   Lead [extracellular space] <-> Lead [periplasm]

320. Lead (Pb+2) ABC transporter, periplasmatic
   ATP [cytosol] + H2O [cytosol] + Lead [cytosol] -> ADP [cytosol] + H+ [cytosol] + Lead [periplasm] + phosphate [cytosol]

321. Protoheme diffusion extracellular to periplasm
   Protoheme [extracellular space] <-> Protoheme [periplasm]

322. Heme transport via ABC system, periplasmatic
   ATP [cytosol] + H2O [cytosol] + Protoheme [periplasm] -> ADP [cytosol] + H+ [cytosol] + Protoheme [cytosol] + phosphate [cytosol]

323. L-phenylalanine diffusion extracellular to periplasm
   L-phenylalanine [extracellular space] <-> L-phenylalanine [periplasm]

324. L-phenylalanine reversible transport via proton symport, periplasmatic
   H+ [periplasm] + L-phenylalanine [periplasm] <-> H+ [cytosol] + L-phenylalanine [cytosol]

325. phosphate transport via ABC system, periplasmatic
   ATP [cytosol] + H2O [cytosol] + phosphate [periplasm] -> ADP [cytosol] + H+ [cytosol] + 2 phosphate [cytosol]

326. PIt6b irreversible, periplasmatic
   H+ [periplasm] + phosphate [periplasm] -> H+ [cytosol] + phosphate [cytosol]

327. PIt7ir, periplasmatic
   3 Sodium [periplasm] + phosphate [periplasm] -> 3 Sodium [cytosol] + phosphate [cytosol]

328. hydrogenphosphate diffusion extracellular to periplasm
   phosphate [extracellular space] <-> phosphate [periplasm]

329. (R)-Pantothenate diffusion extracellular to periplasm
   (R)-Pantothenate [extracellular space] <-> (R)-Pantothenate [periplasm]

330. Pantothenate sodium symporter, periplasmatic
   Sodium [periplasm] + (R)-Pantothenate [periplasm] -> Sodium [cytosol] + (R)-Pantothenate [cytosol]

331. Diphosphate export via proton symport, periplasmatic
   H+ [cytosol] + Diphosphate [cytosol] -> H+ [periplasm] + Diphosphate [periplasm]

332. Diphosphate diffusion extracellular to periplasm
   Diphosphate [extracellular space] <-> Diphosphate [periplasm]

333. Phenylpropanoate diffusion extracellular to periplasm
   Phenylpropanoate [extracellular space] <-> Phenylpropanoate [periplasm]

334. 3-phenylpropionate transport via proton symport, reversible, periplasmatic
   H+ [periplasm] + Phenylpropanoate [periplasm] <-> H+ [cytosol] + Phenylpropanoate [cytosol]

335. L-proline diffusion extracellular to periplasm
   L-proline [extracellular space] <-> L-proline [periplasm]

336. Transport of Proline via Pat4, periplasmatic
   L-proline [periplasm] <-> L-proline [cytosol]

337. L-proline transport via ABC system, periplasmatic
   ATP [cytosol] + H2O [cytosol] + L-proline [periplasm] -> ADP [cytosol] + H+ [cytosol] + phosphate [cytosol] + L-proline [cytosol]

338. L proline transport in via proton symport, periplasmatic
   H+ [periplasm] + L-proline [periplasm] -> H+ [cytosol] + L-proline [cytosol]

339. Na+/Proline-L Symporter, periplasmatic
   Sodium [periplasm] + L-proline [periplasm] -> Sodium [cytosol] + L-proline [cytosol]

340. Putrescine diffusion extracellular to periplasm
   Putrescine [extracellular space] <-> Putrescine [periplasm]

341. Putrescine-ABC transport, periplasmatic, EC 3.6.3.31
   ATP [cytosol] + H2O [cytosol] + Putrescine [periplasm] -> ADP [cytosol] + H+ [cytosol] + phosphate [cytosol] + Putrescine [cytosol]

342. Raffinose diffusion extracellular to periplasm
   Raffinose [extracellular space] <-> Raffinose [periplasm]

343. raffinose transport via ABC system (import), periplasmatic
   ATP [cytosol] + H2O [cytosol] + Raffinose [periplasm] -> ADP [cytosol] + H+ [cytosol] + phosphate [cytosol] + Raffinose [cytosol]

344. D-ribose diffusion extracellular to periplasm
   D-ribose [extracellular space] <-> D-ribose [periplasm]

345. D-ribose transport via ABC system, periplasmatic, EC 3.6.3.17
   ATP [cytosol] + H2O [cytosol] + D-ribose [periplasm] -> ADP [cytosol] + H+ [cytosol] + phosphate [cytosol] + D-ribose [cytosol]

346. D-ribose transport out via ABC system, periplasmatic
   ATP [cytosol] + H2O [cytosol] + D-ribose [cytosol] -> ADP [cytosol] + H+ [cytosol] + phosphate [cytosol] + D-ribose [periplasm]

347. L-Rhamnose diffusion extracellular to periplasm
   L-Rhamnose [extracellular space] <-> L-Rhamnose [periplasm]

348. L-rhamnose transport via proton symport, periplasmatic
   H+ [periplasm] + L-Rhamnose [periplasm] <-> H+ [cytosol] + L-Rhamnose [cytosol]

349. Salicin diffusion extracellular to periplasm
   Salicin [extracellular space] <-> Salicin [periplasm]

350. salicin transport via PEP:Pyr PTS, periplasmatic
   Phosphoenolpyruvate [cytosol] + Salicin [periplasm] -> Pyruvate [cytosol] + Salicin 6-phosphate [cytosol]

351. D-glucitol diffusion extracellular to periplasm
   D-glucitol [extracellular space] <-> D-glucitol [periplasm]

352. D sorbitol transport via PEPPyr PTS, periplasmatic
   Phosphoenolpyruvate [cytosol] + D-glucitol [periplasm] -> Pyruvate [cytosol] + D-Sorbitol 6-phosphate [cytosol]

353. D sorbitol transport in via proton symport, periplasmatic
   H+ [periplasm] + D-glucitol [periplasm] <-> H+ [cytosol] + D-glucitol [cytosol]

354. D-serine diffusion extracellular to periplasm
   D-serine [extracellular space] <-> D-serine [periplasm]

355. d_Serine transport via proton symport, periplasmatic
   H+ [periplasm] + D-serine [periplasm] <-> H+ [cytosol] + D-serine [cytosol]

356. L-serine diffusion extracellular to periplasm
   L-serine [extracellular space] <-> L-serine [periplasm]

357. L-serine reversible transport via proton symport, periplasmatic
   H+ [periplasm] + L-serine [periplasm] <-> H+ [cytosol] + L-serine [cytosol]

358. Siroheme diffusion extracellular to periplasm
   Siroheme [extracellular space] <-> Siroheme [periplasm]

359. Siroheme transport via ABC system, periplasmatic
   ATP [cytosol] + H2O [cytosol] + Siroheme [periplasm] -> ADP [cytosol] + H+ [cytosol] + phosphate [cytosol] + Siroheme [cytosol]

360. sulfate diffusion extracellular to periplasm
   sulfate [extracellular space] <-> sulfate [periplasm]

361. sulfate transport in via proton symport, periplasmatic
   H+ [periplasm] + sulfate [periplasm] <-> H+ [cytosol] + sulfate [cytosol]

362. sulfate transport via ABC system, periplasmatic, EC 3.6.3.25
   ATP [cytosol] + H2O [cytosol] + sulfate [periplasm] -> ADP [cytosol] + H+ [cytosol] + phosphate [cytosol] + sulfate [cytosol]

363. Spermidine diffusion extracellular to periplasm
   Spermidine [extracellular space] <-> Spermidine [periplasm]

364. spermidine transport via ABC system, periplasmatic, EC 3.6.3.31
   ATP [cytosol] + H2O [cytosol] + Spermidine [periplasm] -> ADP [cytosol] + H+ [cytosol] + phosphate [cytosol] + Spermidine [cytosol]

365. L-Sorbose diffusion extracellular to periplasm
   L-Sorbose [extracellular space] <-> L-Sorbose [periplasm]

366. L-sorbose transport via ABC system, periplasmatic
   ATP [cytosol] + H2O [cytosol] + L-Sorbose [periplasm] -> ADP [cytosol] + H+ [cytosol] + phosphate [cytosol] + L-Sorbose [cytosol]

367. Stachyose diffusion extracellular to periplasm
   Stachyose [extracellular space] <-> Stachyose [periplasm]

368. stachyose transport via ABC system (import), periplasmatic
   ATP [cytosol] + H2O [cytosol] + Stachyose [periplasm] -> ADP [cytosol] + H+ [cytosol] + phosphate [cytosol] + Stachyose [cytosol]

369. Succinate diffusion extracellular to periplasm
   Succinate [extracellular space] <-> Succinate [periplasm]

370. succinate transport via proton symport (2 H), periplasmatic
   2 H+ [periplasm] + Succinate [periplasm] -> 2 H+ [cytosol] + Succinate [cytosol]

371. succinate transport via proton symport, periplasmatic
   H+ [periplasm] + Succinate [periplasm] <-> H+ [cytosol] + Succinate [cytosol]

372. Succintate transport via proton symport (3 H), periplasmatic
   3 H+ [periplasm] + Succinate [periplasm] -> 3 H+ [cytosol] + Succinate [cytosol]

373. Sucrose diffusion extracellular to periplasm
   Sucrose [extracellular space] <-> Sucrose [periplasm]

374. sucrose transport via PEP:Pyr PTS, periplasmatic
   Phosphoenolpyruvate [cytosol] + Sucrose [periplasm] -> Pyruvate [cytosol] + Sucrose 6-phosphate [cytosol]

375. sulfoacetate diffusion extracellular to periplasm
   sulfoacetate [extracellular space] <-> sulfoacetate [periplasm]

376. sulfoacetate transport via ABC system, periplasmatic
   ATP [cytosol] + H2O [cytosol] + sulfoacetate [periplasm] -> ADP [cytosol] + H+ [cytosol] + phosphate [cytosol] + sulfoacetate [cytosol]

377. Taurine diffusion extracellular to periplasm
   Taurine [extracellular space] <-> Taurine [periplasm]

378. taurine transport via ABC system, periplasmatic, EC 3.6.3.36
   ATP [cytosol] + H2O [cytosol] + Taurine [periplasm] -> ADP [cytosol] + H+ [cytosol] + phosphate [cytosol] + Taurine [cytosol]

379. Thiamin diffusion extracellular to periplasm
   Thiamin [extracellular space] <-> Thiamin [periplasm]

380. thiamine transport via ABC system, periplasmatic
   ATP [cytosol] + H2O [cytosol] + Thiamin [periplasm] -> ADP [cytosol] + H+ [cytosol] + phosphate [cytosol] + Thiamin [cytosol]

381. Thiamine Transport in via Proton Antiport, periplasmatic
   H+ [cytosol] + Thiamin [periplasm] <-> H+ [periplasm] + Thiamin [cytosol]

382. L-threonine diffusion extracellular to periplasm
   L-threonine [extracellular space] <-> L-threonine [periplasm]

383. L-threonine reversible transport via proton symport, periplasmatic
   H+ [periplasm] + L-threonine [periplasm] <-> H+ [cytosol] + L-threonine [cytosol]

384. Thymidine diffusion extracellular to periplasm
   Thymidine [extracellular space] <-> Thymidine [periplasm]

385. Thymidine Transport in via Proton Symport Reversible, periplasmatic
   H+ [periplasm] + Thymidine [periplasm] <-> H+ [cytosol] + Thymidine [cytosol]

386. Trehalose diffusion extracellular to periplasm
   Trehalose [extracellular space] <-> Trehalose [periplasm]

387. trehalose transport via PEP:Pyr PTS, periplasmatic, EC 2.7.1.69
   Phosphoenolpyruvate [cytosol] + Trehalose [periplasm] -> Pyruvate [cytosol] + alpha,alpha-Trehalose 6-phosphate [cytosol]

388. L-tryptophan diffusion extracellular to periplasm
   L-tryptophan [extracellular space] <-> L-tryptophan [periplasm]

389. L-tryptophan reversible transport via proton symport, periplasmatic
   H+ [periplasm] + L-tryptophan [periplasm] <-> H+ [cytosol] + L-tryptophan [cytosol]

390. thiosulfate(2-) diffusion extracellular to periplasm
   thiosulfate(2-) [extracellular space] <-> thiosulfate(2-) [periplasm]

391. thiosulfate transport via ABC system, periplasmatic, EC 3.6.3.25
   ATP [cytosol] + H2O [cytosol] + thiosulfate(2-) [periplasm] -> ADP [cytosol] + H+ [cytosol] + phosphate [cytosol] + thiosulfate(2-) [cytosol]

392. tetradecanoate (n-C14:0) diffusion extracellular to periplasm
   tetradecanoate (n-C14:0) [extracellular space] <-> tetradecanoate (n-C14:0) [periplasm]

393. Tetradecanoate transport via proton symport, periplasmatic
   H+ [periplasm] + tetradecanoate (n-C14:0) [periplasm] -> H+ [cytosol] + tetradecanoate (n-C14:0) [cytosol]

394. L-tyrosine diffusion extracellular to periplasm
   L-tyrosine [extracellular space] <-> L-tyrosine [periplasm]

395. L-tyrosine reversible transport via proton symport, periplasmatic
   H+ [periplasm] + L-tyrosine [periplasm] <-> H+ [cytosol] + L-tyrosine [cytosol]

396. uracil diffusion extracellular to periplasm
   uracil [extracellular space] <-> uracil [periplasm]

397. uracil transport in via proton symport, periplasmatic
   H+ [periplasm] + uracil [periplasm] -> H+ [cytosol] + uracil [cytosol]

398. Urea diffusion extracellular to periplasm
   Urea [extracellular space] <-> Urea [periplasm]

399. Urea Transport via Facilitate Diffusion, periplasmatic
   Urea [periplasm] <-> Urea [cytosol]

400. Uridine diffusion extracellular to periplasm
   Uridine [extracellular space] <-> Uridine [periplasm]

401. Uridine Transport in via Proton Symport Reversible, periplasmatic
   H+ [periplasm] + Uridine [periplasm] <-> H+ [cytosol] + Uridine [cytosol]

402. L-valine diffusion extracellular to periplasm
   L-valine [extracellular space] <-> L-valine [periplasm]

403. L-valine transport via ABC system, periplasmatic
   ATP [cytosol] + H2O [cytosol] + L-valine [periplasm] -> ADP [cytosol] + H+ [cytosol] + phosphate [cytosol] + L-valine [cytosol]

404. L-valine reversible transport via proton symport, periplasmatic
   H+ [periplasm] + L-valine [periplasm] <-> H+ [cytosol] + L-valine [cytosol]

405. Xanthine diffusion extracellular to periplasm
   Xanthine [extracellular space] <-> Xanthine [periplasm]

406. xanthine transport in via proton symport, periplasmatic
   H+ [periplasm] + Xanthine [periplasm] -> H+ [cytosol] + Xanthine [cytosol]

407. aldehydo-D-xylose diffusion extracellular to periplasm
   aldehydo-D-xylose [extracellular space] <-> aldehydo-D-xylose [periplasm]

408. D-xylose transport via ABC system, periplasmatic
   ATP [cytosol] + H2O [cytosol] + aldehydo-D-xylose [periplasm] -> ADP [cytosol] + H+ [cytosol] + phosphate [cytosol] + aldehydo-D-xylose [cytosol]

409. D-Xylose Reversible Transport, periplasmatic
   aldehydo-D-xylose [periplasm] <-> aldehydo-D-xylose [cytosol]

410. Zinc diffusion extracellular to periplasm
   Zinc [extracellular space] <-> Zinc [periplasm]

411. zinc transport via ABC system, periplasmatic, EC 3.6.3.5
   ATP [cytosol] + H2O [cytosol] + Zinc [periplasm] -> ADP [cytosol] + H+ [cytosol] + phosphate [cytosol] + Zinc [cytosol]